# Polyketide sugar unit biosynthesis - Thiohalobacter sp. COW1
KEGG pathway thic00523
Organism: Thiohalobacter sp. COW1 (Prokaryotes > Bacteria > other Gammaproteobacteria > Thiohalobacter)
Projected from a reference pathway through KEGG orthologs, so not all of it need apply to this organism.
Only part of this genome's gene assignments is listed here.
Class: Metabolism > Metabolism of terpenoids and polyketides

dTDP-L-Rha biosynthesis, Glc-1P => dTDP-L-Rha (module M00793, complete in this genome)
(1) D-Glucose 1-phosphate => dTDP-glucose. dTTP + D-Glucose 1-phosphate <=> Diphosphate + dTDP-glucose (R02328, EC 2.7.7.24). Catalysed by glucose-1-phosphate thymidylyltransferase: rmlA (TspCOW1_21230).
(2) dTDP-glucose => dTDP-4-oxo-6-deoxy-D-glucose. dTDP-glucose <=> dTDP-4-oxo-6-deoxy-D-glucose + H2O (R06513, EC 4.2.1.46). Catalysed by dTDP-glucose 4,6-dehydratase: TspCOW1_21200.
(3) dTDP-4-oxo-6-deoxy-D-glucose <=> dTDP-4-dehydro-beta-L-rhamnose (R06514, EC 5.1.3.13). Catalysed by dTDP-4-dehydrorhamnose 3,5-epimerase: rfbC (TspCOW1_21220).
(4) dTDP-4-dehydro-beta-L-rhamnose => dTDP-L-rhamnose. dTDP-L-rhamnose + NADP+ <=> dTDP-4-dehydro-beta-L-rhamnose + NADPH + H+ (R02777, EC 1.1.1.133). Catalysed by dTDP-4-dehydrorhamnose reductase: rfbD (TspCOW1_21210).

Modules complete in this genome
* dTDP-L-Rha biosynthesis, Glc-1P => dTDP-L-Rha (M00793)
